Organism: Porphyromonas macacae. Proteins placed by automatic annotation (unreviewed entries).

Sub-pathway: L-homoserine from L-aspartate
Step 1 of 3: aspartate kinase (EC 2.7.2.4). Genes: HQ47_02060 (A0A0A2EFE0)
  L-aspartate + ATP = 4-phospho-L-aspartate + ADP [RHEA:23776]
Step 2 of 3: aspartate-semialdehyde dehydrogenase (EC 1.2.1.11). Genes: asd (HQ47_08745, A0A0A2E682)
  L-aspartate 4-semialdehyde + phosphate + NADP(+) = 4-phospho-L-aspartate + NADPH + H(+) [RHEA:24284]

Pathway: L-methionine biosynthesis via de novo pathway (amino-acid biosynthesis) in Porphyromonas macacae.
